One subsystem of Gut microbiome atlas model msp_0470, a genome-scale metabolic model of unclassified Prevotellaceae (metagenomic species pangenome msp_0470): 16 reactions.
The model file names no subsystems; reactions are grouped by the subsystem or pathway that their identifiers have in BiGG, VMH, KEGG or MetaCyc, so a group may be only a fragment of its pathway.

1. (R)-Mevalonate:NAD+ oxidoreductase (CoA-acetylating), EC 1.1.1.88
   2 NAD + CoA + Mevalonic acid <-> 2 NADH + 2 H+ + HMG-CoA  (cytosol)

2. ATP:(R)-5-phosphomevalonate phosphotransferase, EC 2.7.4.2
   ATP + 5-phosphomevalonate <-> ADP + 5-diphosphomevalonate  (cytosol)

3. ATP:(R)-5-diphosphomevalonate carboxy-lyase (dehydrating), EC 4.1.1.33
   ATP + 5-diphosphomevalonate -> ADP + Phosphate + CO2 + Isopentenyldiphosphate  (cytosol)

4. Isopentenyl-diphosphate delta3-delta2-isomerase, EC 5.3.3.2
   Isopentenyldiphosphate <-> DMAPP  (cytosol)

5. Dimethylallyl-diphosphate:isopentenyl-diphosphate, EC 2.5.1.1, 2.5.1.10, 2.5.1.29
   Isopentenyldiphosphate + DMAPP -> PPi + Geranyldiphosphate  (cytosol)

6. Geranyl-diphosphate:isopentenyl-diphosphate geranyltrans-transferase, EC 2.5.1.1, 2.5.1.10, 2.5.1.29
   Isopentenyldiphosphate + Geranyldiphosphate -> PPi + Farnesyldiphosphate  (cytosol)

7. trans,trans-Farnesyl-diphosphate:isopentenyl-diphosphate, EC 2.5.1.29
   Isopentenyldiphosphate + Farnesyldiphosphate -> PPi + Geranylgeranyl diphosphate  (cytosol)

8. Hexaprenyl-pyrophosphate-synthase, EC 2.5.1.83
   3 Isopentenyldiphosphate + Farnesyldiphosphate -> 3 PPi + all-trans-Hexaprenyl diphosphate  (cytosol)

9. di-trans,poly-cis-Decaprenyl-diphosphate:isopentenyl-diphosphate, EC 2.5.1.31
   7 Isopentenyldiphosphate + trans,trans,cis-Geranylgeranyl diphosphate -> 7 PPi + Bactoprenyl diphosphate  (cytosol)

10. CTP: 2-C-Methyl-D-erythritol 4-phosphate cytidylyltransferase, EC 2.7.7.60
   CTP + 2-C-methyl-D-erythritol4-phosphate <-> PPi + 4--cytidine5-diphospho-2-C-methyl-D-erythritol  (cytosol)

11. ATP: 4-(Cytidine 5'-diphospho)-2-C-methyl-D-erythritol, EC 2.7.1.148
   ATP + 4--cytidine5-diphospho-2-C-methyl-D-erythritol <-> ADP + 2-phospho-4--cytidine5-diphospho-2-C-methyl-D-erythritol  (cytosol)

12. 2-Phospho-4-(cytidine 5'-diphospho)-2-C-methyl-D-erythritol, EC 4.6.1.12
   CMP + 2-C-methyl-D-erythritol2-4-cyclodiphosphate -> 2-phospho-4--cytidine5-diphospho-2-C-methyl-D-erythritol  (cytosol)

13. 1-Deoxy-D-xylulose-5-phosphate isomeroreductase, EC 1.1.1.267
   NADP + 2-C-methyl-D-erythritol4-phosphate <-> NADPH + H+ + 1-deoxy-D-xylulose5-phosphate  (cytosol)

14. (E)-4-hydroxy-3-methylbut-2-en-1-yl-diphosphate:oxidized ferredoxinoxidoreductase (hydrating), EC 1.17.7.1
   2-C-methyl-D-erythritol2-4-cyclodiphosphate + 2 Reducedferredoxin <-> H2O + 1-Hydroxy-2-methyl-2-butenyl 4-diphosphate + 2 Oxidizedferredoxin  (cytosol)

15. isopentenyl-diphosphate:NAD(P)+ oxidoreductase, EC 1.17.1.2
   NADPH + H+ + 1-Hydroxy-2-methyl-2-butenyl 4-diphosphate -> H2O + NADP + Isopentenyldiphosphate  (cytosol)

16. 1-hydroxy-2-methyl-2-(E)-butenyl 4-diphosphate reductase (dmpp), EC 1.17.1.2
   NADH + H+ + 1-Hydroxy-2-methyl-2-butenyl 4-diphosphate -> H2O + NAD + DMAPP  (cytosol)

Subsystem: Terpenoid backbone biosynthesis